Cysteine and methionine metabolism in Photobacterium phosphoreum
Subsystem of Photobacterium_phosphoreum_A12_bc58__testmultiplegenomes.RAST.fbamodel (TheMEMOLab/SalmonMicrobialGenomeAtlas_SMGA), a genome-scale metabolic model of Photobacterium phosphoreum. It holds 17 reactions and 19 genes.
The model file names no subsystems; reactions are grouped by the subsystem or pathway that their identifiers have in BiGG, VMH, KEGG or MetaCyc, so a group may be only a fragment of its pathway.

- Acetyl-CoA + L-Serine → CoA + O-Acetyl-L-serine in the cytosol_0. acetyl CoA L serine O acetyltransferase (EC 2.3.1.30), encoded by Photobacterium_phosphoreum_A12_bc58__testmultiplegenomes.RAST.CDS.423.
- H2S + O-Acetyl-L-serine → Acetate + L-Cysteine in the cytosol_0. O3 acetyl L serine hydrogen sulfide 2 amino 2 carboxyethyltransferase (EC 2.5.1.47, 2.5.1.65), encoded by Photobacterium_phosphoreum_A12_bc58__testmultiplegenomes.RAST.CDS.1438.
- L-Cysteine + O-Acetyl-L-homoserine ⇌ Acetate + H+ + Cystathionine in the cytosol_0. O-Acetyl-L-homoserine succinate-lyase (adding cysteine) (EC 2.5.1.48), encoded by Photobacterium_phosphoreum_A12_bc58__testmultiplegenomes.RAST.CDS.392.
- L-Cysteine + O-Acetyl-L-homoserine ⇌ Acetate + H+ + (2R)-2-azaniumyl-4-{[(2R)-2-azaniumyl-2-carboxylatoethyl]sulfanyl}butanoate in the cytosol_0. RXN-721, encoded by Photobacterium_phosphoreum_A12_bc58__testmultiplegenomes.RAST.CDS.392.
- L-Cysteine + O-Succinyl-L-homoserine ⇌ Succinate + H+ + (2R)-2-azaniumyl-4-{[(2R)-2-azaniumyl-2-carboxylatoethyl]sulfanyl}butanoate in the cytosol_0. O Succinyl L homoserine succinate lyase adding cysteine (EC 2.5.1.48, 4.2.99.9), encoded by Photobacterium_phosphoreum_A12_bc58__testmultiplegenomes.RAST.CDS.392.
- 2-Oxoglutarate + L-Cysteine ⇌ L-Glutamate + Mercaptopyruvate in the cytosol_0. L-Cysteine:2-oxoglutarate aminotransferase (EC 2.6.1.1, 2.6.1.3), encoded by Photobacterium_phosphoreum_A12_bc58__testmultiplegenomes.RAST.CDS.1952 or Photobacterium_phosphoreum_A12_bc58__testmultiplegenomes.RAST.CDS.4530 or Photobacterium_phosphoreum_A12_bc58__testmultiplegenomes.RAST.CDS.4529.
- H2O + 5-Methylthioadenosine ⇌ Adenine + 5-Methylthio-D-ribose in the cytosol_0. Methylthioadenosine methylthioribohydrolase (EC 3.2.2.16, 3.2.2.9), encoded by (Photobacterium_phosphoreum_A12_bc58__testmultiplegenomes.RAST.CDS.136 or Photobacterium_phosphoreum_A12_bc58__testmultiplegenomes.RAST.CDS.1108) and (Photobacterium_phosphoreum_A12_bc58__testmultiplegenomes.RAST.CDS.1108 or Photobacterium_phosphoreum_A12_bc58__testmultiplegenomes.RAST.CDS.136).
- Phosphate + 5-Methylthioadenosine ⇌ Adenine + methylthioribose-1-phosphate in the cytosol_0. S methyl 5 thioadenosine phosphate S methyl 5 thio alpha D ribosyl transferase (EC 2.4.2.28), encoded by Photobacterium_phosphoreum_A12_bc58__testmultiplegenomes.RAST.CDS.4126.
- H2O + S-Adenosyl-homocysteine ⇌ Adenine + S-Ribosylhomocysteine in the cytosol_0. S-Adenosyl-L-homocysteine homocysteinylribohydrolase (EC 3.2.2.9), encoded by Photobacterium_phosphoreum_A12_bc58__testmultiplegenomes.RAST.CDS.1108 or Photobacterium_phosphoreum_A12_bc58__testmultiplegenomes.RAST.CDS.136.
- Succinyl-CoA + L-Homoserine → CoA + O-Succinyl-L-homoserine in the cytosol_0. Succinyl-CoA:L-homoserine O-succinyltransferase (EC 2.3.1.46), encoded by Photobacterium_phosphoreum_A12_bc58__testmultiplegenomes.RAST.CDS.305.
- H2S + O-Succinyl-L-homoserine → Succinate + Homocysteine in the cytosol_0. O4 succinyl L homoserine hydrogen sulfide S 3 amino 3 carboxypropyltransferase (EC 2.5.1.-, 2.5.1.48), encoded by Photobacterium_phosphoreum_A12_bc58__testmultiplegenomes.RAST.CDS.392.
- Homocysteine + 5-Methyltetrahydropteroyltri-L-glutamate ⇌ L-Methionine + Tetrahydropteroyltri-L-glutamate in the cytosol_0. 5 Methyltetrahydropteroyltri L glutamate L homocysteine S methyltransferase (EC 2.1.1.14), encoded by Photobacterium_phosphoreum_A12_bc58__testmultiplegenomes.RAST.CDS.2755.
- H2O + ATP + L-Methionine → Phosphate + PPi + S-Adenosyl-L-methionine + H+ in the cytosol_0. ATP L methionine S adenosyltransferase (EC 2.5.1.6), encoded by Photobacterium_phosphoreum_A12_bc58__testmultiplegenomes.RAST.CDS.114.
- H2O + L-Methionine + trdox ⇌ L-Methionine S-oxide + trdrd in the cytosol_0. L-methionine:oxidized-thioredoxin S-oxidoreductase (EC 1.8.4.13, 1.8.4.14), encoded by Photobacterium_phosphoreum_A12_bc58__testmultiplegenomes.RAST.CDS.3587 or Photobacterium_phosphoreum_A12_bc58__testmultiplegenomes.RAST.CDS.2352.
- Homocysteine + 5-Methyltetrahydrofolate ⇌ L-Methionine + Tetrahydrofolate in the cytosol_0. 5-Methyltetrahydrofolate:L-homocysteine S-methyltransferase (EC 2.1.1.13), encoded by Photobacterium_phosphoreum_A12_bc58__testmultiplegenomes.RAST.CDS.301 or Photobacterium_phosphoreum_A12_bc58__testmultiplegenomes.RAST.CDS.303 or Photobacterium_phosphoreum_A12_bc58__testmultiplegenomes.RAST.CDS.299 or Photobacterium_phosphoreum_A12_bc58__testmultiplegenomes.RAST.CDS.300 or Photobacterium_phosphoreum_A12_bc58__testmultiplegenomes.RAST.CDS.302.
- H2O + O-Succinyl-L-homoserine → NH3 + Succinate + H+ + 2-Oxobutyrate in the cytosol_0. O Succinyl L homoserine succinate lyase deaminating 2 oxobutanoate forming (EC 2.5.1.48, 4.3.1.-), encoded by Photobacterium_phosphoreum_A12_bc58__testmultiplegenomes.RAST.CDS.392.
- S-Adenosyl-homocysteine + H2O → Homocysteine + Adenosine in the cytosol_0. S-Adenosyl-L-homocysteine hydrolase (EC 3.3.1.1), encoded by unknown gene.